Organism: Treponema phagedenis. Proteins placed by automatic annotation (unreviewed entries).

Sub-pathway: glycine from L-serine
Step 1 of 1: glycine hydroxymethyltransferase (EC 2.1.2.1). Genes: glyA (TPHV1_10035, A0A0B7GS79)
  (6R)-5,10-methylene-5,6,7,8-tetrahydrofolate + glycine + H2O = (6S)-5,6,7,8-tetrahydrofolate + L-serine [RHEA:15481]

Pathway: glycine biosynthesis (amino-acid biosynthesis) in Treponema phagedenis.
